A KEGG organism pathway
Organism: Arcobacter suis (Prokaryotes > Bacteria > Campylobacterota > Arcobacter)
Genes are placed on KEGG's reference pathway by orthology. The organism may not use every step.

Genes:
  rppH (ASUIS_1305): RNA pyrophosphohydrolase [K08311; EC 3.6.1.-]
  eno (ASUIS_2474): enolase [K01689; EC 4.2.1.11]
  pnp (ASUIS_1291): polynucleotide phosphorylase [K00962; EC 2.7.7.8]
  ASUIS_1008: DEAD-box ATP-dependent RNA helicase [K11927; EC 5.6.2.7]
  ASUIS_1193: DEAD-box ATP-dependent RNA helicase [K11927; EC 5.6.2.7]
  ASUIS_1590: DEAD-box ATP-dependent RNA helicase [K11927; EC 5.6.2.7]
  rnr (ASUIS_0311): ribonuclease R [K12573; EC 3.1.13.1]
  ASUIS_0088: DEAD-box ATP-dependent RNA helicase [K05592; EC 5.6.2.7]
  recQ (ASUIS_0379): ATP-dependent DNA helicase [K03654; EC 5.6.2.4]
  rho (ASUIS_0349): transcription termination factor [K03628]
  ASUIS_1678: ribonuclease Y [K18682; EC 3.1.-.-]
  ASUIS_0102: mRNA degradation ribonuclease J1/J2 (metallo-beta-lactamase superfamily) [K12574; EC 3.1.-.-]
  dnaK (ASUIS_2437): DnaK system heat shock chaperone [K04043]
  groEL (ASUIS_0552): 60 kD chaperonin (cpn60) [K04077; EC 5.6.1.7]
  ASUIS_1898: polyphosphate kinase 2 [K22468; EC 2.7.4.34]
  ppk2 (ASUIS_1899): polyphosphate kinase 2 [K22468; EC 2.7.4.34]

Name of this pathway: RNA degradation - Arcobacter suis
KEGG pathway asui03018
Class: Genetic Information Processing > Folding, sorting and degradation

The correct processing, quality control and turnover of cellular RNA molecules are critical to many aspects in the expression of genetic information. In eukaryotes, two major pathways of mRNA decay exist and both pathways are initiated by poly(A) shortening of the mRNA. In the 5' to 3' pathway, this is followed by decapping which then permits the 5' to 3' exonucleolytic degradation of transcripts. In the 3' to 5' pathway, the exosome, a large multisubunit complex, plays a key role. The exosome exists in archaeal cells, too. In bacteria, endoribonuclease E, a key enzyme involved in RNA decay and processing, organizes a protein complex called degradosome. RNase E or R interacts with the phosphate-dependent exoribonuclease polynucleotide phosphorylase, DEAD-box helicases, and additional factors in the RNA-degrading complex.
